EMBL GEMs Francisella philomiragia subsp philomiragia ATCC 25017: Glycine, serine, alanine, and threonine metabolism
Organism: Francisella philomiragia subsp philomiragia ATCC 25017
3 reactions and 3 genes.
The model file names no subsystems; reactions are grouped by the subsystem or pathway that their identifiers have in BiGG, VMH, KEGG or MetaCyc, so a group may be only a fragment of its pathway.

1. Glycine C acetyltransferase  irreversible (GLYATi), EC 2.3.1.37
   L-2-Amino-3-oxobutanoate + Coenzyme A => Acetyl-CoA + Glycine  (cytosol)
   Genes: WP_012279736.1

2. L-allo-Threonine Aldolase (THRA2i), EC 4.1.2.5
   L-Allo-threonine => Acetaldehyde + Glycine  (cytosol)
   Genes: WP_012280768.1

3. Threonine aldolase (THRAi), EC 4.1.2.5
   L-Threonine => Acetaldehyde + Glycine  (cytosol)
   Genes: WP_012280768.1 or WP_041268062.1

Genes: WP_012279736.1, WP_012280768.1, WP_041268062.1